Xylan degradation in Letharia columbiana

Class: Glycan degradation. Proteins placed by automatic annotation (unreviewed entries).

Other members. Genes: HO173_005210 (A0A8H6L653)
